Pectin degradation in Colletotrichum tofieldiae

Class: Glycan metabolism. Proteins placed by automatic annotation (unreviewed entries).

Sub-pathway: 2-dehydro-3-deoxy-D-gluconate from pectin
Step 1 of 5: pectinesterase (EC 3.1.1.11). Genes: CT0861_05696 (A0A161V342), CT0861_12513 (A0A161VIW3), CT0861_07989 (A0A161VTL4), CT0861_09451 (A0A166P4G9), CT0861_07286 (A0A166QEC8), CT0861_03857 (A0A166SRR6), CT0861_01734 (A0A166V5C7)
  [(1->4)-alpha-D-galacturonosyl methyl ester](n) + n H2O = [(1->4)-alpha-D-galacturonosyl](n) + n methanol + n H(+) [RHEA:22380]

Not placed at a step:
Other members. Genes: CT0861_12464 (A0A166PZ74)
